Streptomycin biosynthesis - Taurinivorans muris
KEGG pathway tmur00521
Organism: Taurinivorans muris (Prokaryotes > Bacteria > Thermodesulfobacteriota > Taurinivorans)
Projected from a reference pathway through KEGG orthologs, so not all of it need apply to this organism.
Class: Metabolism > Biosynthesis of other secondary metabolites

Streptomycin is an aminocyclitol-aminoglycoside antibiotic produced by Streptomyces griseus. Streptomycin consists of aminocyclitol (streptidine), 6-deoxyhexose (streptose), and N-methyl-L-glucosamine moieties, which are formed by independent biosynthetic pathways. All of the moieties are derived from D-glucose. The streptidine moiety is synthesized via myo-inositol, which is then oxidized at C-1 and transaminated to give scyllo-inosamine. After phosphorylation, the compound is transamidinated by arginine. The same procedure is repeated at the C-3 position. The streptose moiety is made from D-glucose via a dTDP-glucose pathway. The exact biosynthetic route for the N-methyl-L-glucosamine moiety is unknown, though the biosynthetic gene cluster have been proposed.

dTDP-L-Rha biosynthesis, Glc-1P => dTDP-L-Rha (module M00793, complete in this genome)
(1) D-Glucose 1-phosphate => dTDP-glucose. dTTP + D-Glucose 1-phosphate <=> Diphosphate + dTDP-glucose (R02328, EC 2.7.7.24). Catalysed by glucose-1-phosphate thymidylyltransferase: rfbA (JBF11_09210).
(2) dTDP-glucose => dTDP-4-oxo-6-deoxy-D-glucose. dTDP-glucose <=> dTDP-4-oxo-6-deoxy-D-glucose + H2O (R06513, EC 4.2.1.46). Catalysed by dTDP-glucose 4,6-dehydratase: rfbB (JBF11_09205).
(3) dTDP-4-oxo-6-deoxy-D-glucose <=> dTDP-4-dehydro-beta-L-rhamnose (R06514, EC 5.1.3.13). Catalysed by dTDP-4-dehydrorhamnose 3,5-epimerase: JBF11_02230, rfbC (JBF11_09215).
(4) dTDP-4-dehydro-beta-L-rhamnose => dTDP-L-rhamnose. dTDP-L-rhamnose + NADP+ <=> dTDP-4-dehydro-beta-L-rhamnose + NADPH + H+ (R02777, EC 1.1.1.133). Catalysed by dTDP-4-dehydrorhamnose reductase: rfbD (JBF11_00405).

Further reactions
* D-Glucose 1-phosphate <=> D-Glucose 6-phosphate (R08639, EC 5.4.2.2). Catalysed by phosphomannomutase / phosphoglucomutase: JBF11_08860, JBF11_10030.

Modules complete in this genome
* dTDP-L-Rha biosynthesis, Glc-1P => dTDP-L-Rha (M00793)
